Organism: Zophobihabitans entericus IPMB12, genome GCF_011745665.1 (Gammaproteobacteria); 8 of 8 orthologous groups of one pathway present.

- Zwf, Glucose-6-phosphate dehydrogenase (COG0364; EC 1.1.1.49): IPMB12_RS04205 (WP_166915251.1, 490 aa)
- Pgl, 6-phosphogluconolactonase (COG0363; EC 3.1.1.31): IPMB12_RS02615 (WP_166914678.1, 268 aa), IPMB12_RS04200 (WP_166915249.1, 232 aa), IPMB12_RS09120 (WP_166917017.1, 244 aa)
- Gnd, 6-phosphogluconate dehydrogenase (COG0362; EC 1.1.1.44): IPMB12_RS05075 (WP_166915560.1, 467 aa)
- Rpe, Ribulose-5-phosphate 3-epimerase (COG0036; EC 5.1.3.1): IPMB12_RS02110 (WP_166914485.1, 230 aa), IPMB12_RS02245 (WP_166914540.1, 224 aa)
- RpiA, Ribose 5-phosphate isomerase A (COG0120; EC 5.3.1.6): IPMB12_RS01640 (WP_166914314.1, 219 aa)
- RpiB, Ribose 5-phosphate isomerase B (COG0698; EC 5.3.1.6): IPMB12_RS07395 (WP_166916421.1, 152 aa)
- TktA, Transketolase (COG0021; EC 2.2.1.1): IPMB12_RS04750 (WP_166915446.1, 665 aa)
- TalB, Transaldolase (COG0176; EC 2.2.1.2): IPMB12_RS02165 (WP_166914507.1, 220 aa), IPMB12_RS04745 (WP_166915444.1, 316 aa), IPMB12_RS07390 (WP_166916419.1, 316 aa)

Pathway or system: Pentose phosphate pathway.
